Organism: Homo sapiens

Components:
IFNA10 (Interferon alpha-10, UniProt P01566)
RHOH (Rho-related GTP-binding protein RhoH, UniProt Q15669)

hu.MAP: huMAP3_01858.1
Evidence: machine learning method evidence used in automatic assertion (ECO:0008004)

Complex: Predicted complex IFNA10-RHOH
Complex Portal accession: CPX-20207